Phosphatidylethanolamine biosynthesis in Rhodococcoides kyotonense

Class: Phospholipid metabolism. Proteins placed by automatic annotation (unreviewed entries).

Sub-pathway: phosphatidylethanolamine from CDP-diacylglycerol
Step 2 of 2: phosphatidylserine decarboxylase (EC 4.1.1.65). Genes: psd (A3K89_16890, A0A177YMP6), psd (SAMN05421642_10466, A0A239G561)
  a 1,2-diacyl-sn-glycero-3-phospho-L-serine + H(+) = a 1,2-diacyl-sn-glycero-3-phosphoethanolamine + CO2 [RHEA:20828]
